Cellular respiration > oxidative phosphorylation > NADH dehydrogenase complex > non-core modules > beta subcomplex
Triticum turgidum, MapMan bin assignment (PLAZA 5.0)

Identifier: 2.4.1.4.2
Parent bin: Cellular respiration > oxidative phosphorylation > NADH dehydrogenase complex > non-core modules
Child terms with annotated genes: Cellular respiration > oxidative phosphorylation > NADH dehydrogenase complex > non-core modules > beta subcomplex > component NDUFB1 (4); Cellular respiration > oxidative phosphorylation > NADH dehydrogenase complex > non-core modules > beta subcomplex > component NDUFB3 (3); Cellular respiration > oxidative phosphorylation > NADH dehydrogenase complex > non-core modules > beta subcomplex > component NDUFB4 (2); Cellular respiration > oxidative phosphorylation > NADH dehydrogenase complex > non-core modules > beta subcomplex > component NDUFB7 (1); Cellular respiration > oxidative phosphorylation > NADH dehydrogenase complex > non-core modules > beta subcomplex > component NDUFB8 (2); Cellular respiration > oxidative phosphorylation > NADH dehydrogenase complex > non-core modules > beta subcomplex > component NDUFB9 (1); Cellular respiration > oxidative phosphorylation > NADH dehydrogenase complex > non-core modules > beta subcomplex > component NDUFB10 (2); Cellular respiration > oxidative phosphorylation > NADH dehydrogenase complex > non-core modules > beta subcomplex > component NDUFB11 (2)

Cellular respiration > oxidative phosphorylation > NADH dehydrogenase complex > non-core modules > beta subcomplex > component NDUFB1 (4):
TRITD2Av1G045690, TRITD2Bv1G059320, TRITD6Av1G019550, TRITD6Bv1G027750

Cellular respiration > oxidative phosphorylation > NADH dehydrogenase complex > non-core modules > beta subcomplex > component NDUFB3 (3):
TRITD6Av1G112490 TRITD6Bv1G097600 TRITD6Bv1G034900

Cellular respiration > oxidative phosphorylation > NADH dehydrogenase complex > non-core modules > beta subcomplex > component NDUFB4 (2):
TRITD3Av1G188050, TRITD3Bv1G171370

Cellular respiration > oxidative phosphorylation > NADH dehydrogenase complex > non-core modules > beta subcomplex > component NDUFB7 (1):
TRITD4Bv1G183980

Cellular respiration > oxidative phosphorylation > NADH dehydrogenase complex > non-core modules > beta subcomplex > component NDUFB8 (2):
TRITD1Av1G135390, TRITD1Bv1G129410

Cellular respiration > oxidative phosphorylation > NADH dehydrogenase complex > non-core modules > beta subcomplex > component NDUFB9 (1):
TRITD7Av1G207090

Cellular respiration > oxidative phosphorylation > NADH dehydrogenase complex > non-core modules > beta subcomplex > component NDUFB10 (2):
TRITD1Av1G127420, TRITD1Bv1G122940

Cellular respiration > oxidative phosphorylation > NADH dehydrogenase complex > non-core modules > beta subcomplex > component NDUFB11 (2):
TRITD5Bv1G150830, TRITD5Av1G159420
